Acetyl-CoA biosynthesis in Bradyrhizobium frederickii

Class: Metabolic intermediate biosynthesis. Proteins placed by automatic annotation (unreviewed entries).

Sub-pathway: acetyl-CoA from acetate
Step 1 of 2: acetate kinase (EC 2.7.2.1). Genes: ackA (E4K66_23545, A0A4Y9L0J6), ackA (E4K66_00800, A0A4Y9LHX6)
  acetate + ATP = acetyl phosphate + ADP [RHEA:11352]
